Carbapenem biosynthesis - Floricoccus penangensis
KEGG pathway fpen00332
Organism: Floricoccus penangensis (Prokaryotes > Bacteria > Bacilli > Floricoccus)
Derived from the reference map by orthology, which does not show that the pathway is active here.
Only part of this genome's gene assignments is listed here.
Class: Metabolism > Biosynthesis of other secondary metabolites

## Reactions
* L-Glutamate => L-Glutamyl 5-phosphate. ATP + L-Glutamate <=> ADP + L-Glutamyl 5-phosphate (R00239, EC 2.7.2.11). Catalysed by glutamate 5-kinase: proB (KIW23_02990).
